Folate biosynthesis - Pseudomonas marginalis
KEGG pathway pmab00790
Organism: Pseudomonas marginalis (Prokaryotes > Bacteria > other Gammaproteobacteria > Pseudomonas)
Genes are placed on KEGG's reference pathway by orthology. The organism may not use every step.
Only part of this genome's gene assignments is listed here.
Class: Metabolism > Metabolism of cofactors and vitamins

## PreQ1 biosynthesis, GTP => 7-Aminomethyl-7-deazaguanine (module M00988, complete in this genome)
1) GTP => Formamidopyrimidine nucleoside triphosphate. GTP + H2O <=> Formamidopyrimidine nucleoside triphosphate (R00428, EC 3.5.4.16). Catalysed by GTP cyclohydrolase IA: folE (U0037_21800), folE (U0037_25850); GTP cyclohydrolase IB: folE2 (U0037_30580).
2) Formamidopyrimidine nucleoside triphosphate => 2,5-Diaminopyrimidine nucleoside triphosphate. Formamidopyrimidine nucleoside triphosphate + H2O <=> 2,5-Diaminopyrimidine nucleoside triphosphate + Formate (R05046, EC 3.5.4.16). Catalysed by GTP cyclohydrolase IA: folE; GTP cyclohydrolase IB: folE2.
3) 2,5-Diaminopyrimidine nucleoside triphosphate <=> 2,5-Diamino-6-(5'-triphosphoryl-3',4'-trihydroxy-2'-oxopentyl)-amino-4-oxopyrimidine (R05048, EC 3.5.4.16). Catalysed by GTP cyclohydrolase IA: folE; GTP cyclohydrolase IB: folE2.
4) 2,5-Diamino-6-(5'-triphosphoryl-3',4'-trihydroxy-2'-oxopentyl)-amino-4-oxopyrimidine => 7,8-Dihydroneopterin 3'-triphosphate. 7,8-Dihydroneopterin 3'-triphosphate + H2O <=> 2,5-Diamino-6-(5'-triphosphoryl-3',4'-trihydroxy-2'-oxopentyl)-amino-4-oxopyrimidine (R04639, EC 3.5.4.16). Catalysed by GTP cyclohydrolase IA: folE; GTP cyclohydrolase IB: folE2.
5) 7,8-Dihydroneopterin 3'-triphosphate => 6-Carboxy-5,6,7,8-tetrahydropterin. 7,8-Dihydroneopterin 3'-triphosphate + H2O <=> 6-Carboxy-5,6,7,8-tetrahydropterin + Acetaldehyde + Triphosphate (R09959, EC 4.1.2.50). Catalysed by 6-pyruvoyltetrahydropterin/6-carboxytetrahydropterin synthase: queD (U0037_10625).
6) 6-Carboxy-5,6,7,8-tetrahydropterin => 7-Carboxy-7-carbaguanine. 6-Carboxy-5,6,7,8-tetrahydropterin <=> 7-Carboxy-7-carbaguanine + Ammonia (R10002, EC 4.3.99.3). Catalysed by 7-carboxy-7-deazaguanine synthase: queE (U0037_24555).
7) 7-Carboxy-7-carbaguanine => 7-Cyano-7-carbaguanine. 2 ATP + Ammonia + 7-Carboxy-7-carbaguanine <=> 2 AMP + 2 Diphosphate + 7-Cyano-7-carbaguanine (R09978, EC 6.3.4.20). Catalysed by 7-cyano-7-deazaguanine synthase: queC (U0037_24550).
8) 7-Cyano-7-carbaguanine => 7-Aminomethyl-7-carbaguanine. 7-Aminomethyl-7-carbaguanine + 2 NADP+ <=> 7-Cyano-7-carbaguanine + 2 NADPH + 2 H+ (R07605, EC 1.7.1.13). Catalysed by 7-cyano-7-deazaguanine reductase: queF (U0037_07870).

## Tetrahydrofolate biosynthesis, GTP => THF (module M00126, partly present)
1) GTP => Formamidopyrimidine nucleoside triphosphate. Reaction R00428 (folE, folE2), as in step 1 of module M00988.
2) Formamidopyrimidine nucleoside triphosphate => 2,5-Diaminopyrimidine nucleoside triphosphate. Reaction R05046 (folE, folE2), as in step 2 of module M00988.
3) 2,5-Diaminopyrimidine nucleoside triphosphate => 2,5-Diamino-6-(5'-triphosphoryl-3',4'-trihydroxy-2'-oxopentyl)-amino-4-oxopyrimidine. Reaction R05048 (folE, folE2), as in step 3 of module M00988.
4) 2,5-Diamino-6-(5'-triphosphoryl-3',4'-trihydroxy-2'-oxopentyl)-amino-4-oxopyrimidine => 7,8-Dihydroneopterin 3'-triphosphate. Reaction R04639 (folE, folE2), as in step 4 of module M00988.
5) 7,8-Dihydroneopterin 3'-triphosphate => Dihydroneopterin phosphate. Reaction R04638.
6) Dihydroneopterin phosphate => 7,8-Dihydroneopterin. Reaction R04621.
7) 7,8-Dihydroneopterin => 6-(Hydroxymethyl)-7,8-dihydropterin. 7,8-Dihydroneopterin <=> Glycolaldehyde + 6-(Hydroxymethyl)-7,8-dihydropterin (R03504, EC 4.1.2.25). Catalysed by 7,8-dihydroneopterin aldolase/epimerase/oxygenase: folB (U0037_28085).
8) 6-(Hydroxymethyl)-7,8-dihydropterin => 6-Hydroxymethyl-7,8-dihydropterin diphosphate. ATP + 6-(Hydroxymethyl)-7,8-dihydropterin <=> AMP + 6-Hydroxymethyl-7,8-dihydropterin diphosphate (R03503, EC 2.7.6.3). Catalysed by 2-amino-4-hydroxy-6-hydroxymethyldihydropteridine diphosphokinase: folK (U0037_26290), folK (U0037_28080).
9) From the product of step 7: 6-(Hydroxymethyl)-7,8-dihydropterin => Dihydropteroate. 6-(Hydroxymethyl)-7,8-dihydropterin + 4-Aminobenzoate <=> Dihydropteroate + H2O (R03066, EC 2.5.1.15). Catalysed by dihydropteroate synthase: folP (U0037_26395).
10) From the product of step 8: 6-Hydroxymethyl-7,8-dihydropterin diphosphate => Dihydropteroate. 6-Hydroxymethyl-7,8-dihydropterin diphosphate + 4-Aminobenzoate <=> Diphosphate + Dihydropteroate (R03067, EC 2.5.1.15). Catalysed by dihydropteroate synthase: folP.
11) Dihydropteroate => Dihydrofolate. ATP + Dihydropteroate + L-Glutamate <=> ADP + Orthophosphate + Dihydrofolate (R02237, EC 6.3.2.12, 6.3.2.17). Catalysed by dihydrofolate synthase / folylpolyglutamate synthase: folC (U0037_20980).
12) Dihydrofolate <=> Tetrahydrofolate. Tetrahydrofolate + NAD+ <=> Dihydrofolate + NADH + H+ (R00936, EC 1.5.1.3). Catalysed by dihydromonapterin reductase / dihydrofolate reductase: folM (U0037_25845). Alternatively: Tetrahydrofolate + NADP+ <=> Dihydrofolate + NADPH + H+ (R00939, EC 1.5.1.3). Catalysed by dihydromonapterin reductase / dihydrofolate reductase: folM.

## Further reactions
- GTP => 2,5-Diamino-6-(5-phospho-D-ribosylamino)pyrimidin-4(3H)-one. GTP + 4 H2O <=> Formate + 2,5-Diamino-6-(5-phospho-D-ribosylamino)pyrimidin-4(3H)-one + 2 Orthophosphate (R00425, EC 3.5.4.25). Catalysed by GTP cyclohydrolase II: ribA (U0037_27430); 3,4-dihydroxy 2-butanone 4-phosphate synthase / GTP cyclohydrolase II: ribBA (U0037_11765), ribBA (U0037_27455).
- 7,8-Dihydroneopterin 3'-triphosphate => 6-Pyruvoyltetrahydropterin. 7,8-Dihydroneopterin 3'-triphosphate <=> 6-Pyruvoyltetrahydropterin + Triphosphate (R04286, EC 4.2.3.12). Catalysed by 6-pyruvoyltetrahydropterin/6-carboxytetrahydropterin synthase: queD.
- (8S)-3',8-Cyclo-7,8-dihydroguanosine 5'-triphosphate => Precursor Z. (8S)-3',8-Cyclo-7,8-dihydroguanosine 5'-triphosphate + H2O <=> Precursor Z + Diphosphate (R11372, EC 4.6.1.17). Catalysed by cyclic pyranopterin monophosphate synthase: moaC (U0037_05000).
- Precursor Z => Molybdopterin. Precursor Z + 2 Thiocarboxy-[sulfur-carrier protein] <=> Molybdopterin + 2 Sulfur-carrier protein (R09395, EC 2.8.1.12). Catalysed by molybdopterin synthase catalytic subunit: moaE (U0037_05010).
- Molybdopterin => Adenylated molybdopterin. ATP + Molybdopterin <=> Diphosphate + Adenylated molybdopterin (R09726, EC 2.7.7.75). Catalysed by molybdopterin adenylyltransferase: moaB (U0037_08765).
- 7,8-Dihydroneopterin 3'-triphosphate <=> 7,8-Dihydromonapterin 3'-triphosphate (R11082, EC 5.1.99.7). Catalysed by D-erythro-7,8-dihydroneopterin triphosphate epimerase: folX (U0037_25855).
- 7,8-Dihydroneopterin => 7,8-Dihydroxanthopterin. 7,8-Dihydroneopterin + Oxygen <=> 7,8-Dihydroxanthopterin + Formate + Glycolaldehyde (R11037, EC 1.13.11.81). Catalysed by 7,8-dihydroneopterin aldolase/epimerase/oxygenase: folB.
- 7,8-Dihydroneopterin <=> 7,8-Dihydromonapterin (R11073, EC 5.1.99.8). Catalysed by 7,8-dihydroneopterin aldolase/epimerase/oxygenase: folB.
- 7,8-Dihydromonapterin => 5,6,7,8-Tetrahydromonapterin. 5,6,7,8-Tetrahydromonapterin + NADP+ <=> 7,8-Dihydromonapterin + NADPH + H+ (R11019, EC 1.5.1.50). Catalysed by dihydromonapterin reductase / dihydrofolate reductase: folM.
- Tetrahydrofolate <=> THF-L-glutamate. ATP + Tetrahydrofolate + L-Glutamate <=> ADP + Orthophosphate + THF-L-glutamate (R00942, EC 6.3.2.17). Catalysed by dihydrofolate synthase / folylpolyglutamate synthase: folC.
- Tetrahydrobiopterin => 4a-Hydroxytetrahydrobiopterin. L-Phenylalanine + Tetrahydrobiopterin + Oxygen <=> L-Tyrosine + 4a-Hydroxytetrahydrobiopterin (R07211, EC 1.14.16.1). Catalysed by phenylalanine-4-hydroxylase: phhA (U0037_22365).
- Molybdoenzyme molybdenum cofactor => Guanylyl molybdenum cofactor. Molybdoenzyme molybdenum cofactor + GTP <=> Guanylyl molybdenum cofactor + Diphosphate (R11581, EC 2.7.7.77). Catalysed by molybdenum cofactor guanylyltransferase: mobA (U0037_08760).
- Chorismate => 4-Amino-4-deoxychorismate. Chorismate + L-Glutamine <=> 4-Amino-4-deoxychorismate + L-Glutamate (R01716, EC 2.6.1.85). Catalysed by para-aminobenzoate synthetase component I: pabB (U0037_23220); para-aminobenzoate synthetase: pabB (U0037_08850).
- 4-Amino-4-deoxychorismate => 4-Aminobenzoate. 4-Amino-4-deoxychorismate <=> 4-Aminobenzoate + Pyruvate (R05553, EC 4.1.3.38). Catalysed by 4-amino-4-deoxychorismate lyase: pabC (U0037_23545).
- THF-polyglutamate <=> THF-polyglutamate. ATP + THF-polyglutamate(n) + L-Glutamate <=> ADP + Orthophosphate + THF-polyglutamate(n+1) (R04241, EC 6.3.2.17). Catalysed by dihydrofolate synthase / folylpolyglutamate synthase: folC.

## Modules complete in this genome
- PreQ1 biosynthesis, GTP => 7-Aminomethyl-7-deazaguanine (M00988)
